L-isoleucine biosynthesis in Actinoplanes xinjiangensis

Class: Amino-acid biosynthesis. Proteins placed by automatic annotation (unreviewed entries).

Sub-pathway: 2-oxobutanoate from pyruvate
Step 1 of 3: (R)-citramalate synthase (EC 2.3.3.21). Genes: BC793_103297 (A0A316FQF0)
  pyruvate + acetyl-CoA + H2O = (3R)-citramalate + CoA + H(+) [RHEA:19045]

Sub-pathway: L-isoleucine from 2-oxobutanoate
Step 1 of 4: acetolactate synthase (EC 2.2.1.6). Genes: BC793_103304 (A0A316FPB7), BC793_103305 (A0A316FRW2)
  2 pyruvate + H(+) = (2S)-2-acetolactate + CO2 [RHEA:25249]
Step 2 of 4: ketol-acid reductoisomerase (NADP(+)) (EC 1.1.1.86); ketol-acid reductoisomerase [NAD(P)(+)] (EC 1.1.1.383). Genes: ilvC (BC793_103303, A0A316FNE6)
  (2R)-2,3-dihydroxy-3-methylbutanoate + NADP(+) = (2S)-2-acetolactate + NADPH + H(+) [RHEA:22068]
  (2R,3R)-2,3-dihydroxy-3-methylpentanoate + NADP(+) = (S)-2-ethyl-2-hydroxy-3-oxobutanoate + NADPH + H(+) [RHEA:13493]
Step 3 of 4: dihydroxy-acid dehydratase (EC 4.2.1.9). Genes: ilvD (BC793_103307, A0A316FQG1)
  (2R,3R)-2,3-dihydroxy-3-methylpentanoate = (S)-3-methyl-2-oxopentanoate + H2O [RHEA:27694]
  (2R)-2,3-dihydroxy-3-methylbutanoate = 3-methyl-2-oxobutanoate + H2O [RHEA:24809]
Step 4 of 4: branched-chain-amino-acid transaminase (EC 2.6.1.42). Genes: BC793_103299 (A0A316FNT5)
  L-valine + 2-oxoglutarate = 3-methyl-2-oxobutanoate + L-glutamate [RHEA:24813]
  L-leucine + 2-oxoglutarate = 4-methyl-2-oxopentanoate + L-glutamate [RHEA:18321]
  L-isoleucine + 2-oxoglutarate = (S)-3-methyl-2-oxopentanoate + L-glutamate [RHEA:24801]
